UDP-N-acetyl-alpha-D-glucosamine biosynthesis in Schizopora paradoxa

Class: Nucleotide-sugar biosynthesis. Proteins placed by automatic annotation (unreviewed entries).

Sub-pathway: N-acetyl-alpha-D-glucosamine 1-phosphate from alpha-D-glucosamine 6-phosphate (route I)
Step 1 of 2: glucosamine-phosphate N-acetyltransferase (EC 2.3.1.4). Genes: SCHPADRAFT_909350 (A0A0H2RRW1)
  D-glucosamine 6-phosphate + acetyl-CoA = N-acetyl-D-glucosamine 6-phosphate + CoA + H(+) [RHEA:10292]
Step 2 of 2: phosphoacetylglucosamine mutase (EC 5.4.2.3). Genes: SCHPADRAFT_926129 (A0A0H2S5X7)
  N-acetyl-alpha-D-glucosamine 1-phosphate = N-acetyl-D-glucosamine 6-phosphate [RHEA:23804]

Sub-pathway: alpha-D-glucosamine 6-phosphate from D-fructose 6-phosphate
Step 1 of 1: glutamine--fructose-6-phosphate transaminase (isomerizing) (EC 2.6.1.16). Genes: SCHPADRAFT_997799 (A0A0H2RTV2)
  D-fructose 6-phosphate + L-glutamine = D-glucosamine 6-phosphate + L-glutamate [RHEA:13237]

Not placed at a step:
Other members. Genes: SCHPADRAFT_797855 (A0A0H2RWF3)
